S-adenosyl-L-methionine biosynthesis in Sphingomonas paeninsulae

Class: Amino-acid biosynthesis. Proteins placed by automatic annotation (unreviewed entries).

Sub-pathway: S-adenosyl-L-methionine from L-methionine
Step 1 of 1: methionine adenosyltransferase (EC 2.5.1.6). Genes: metK (D3Y57_14640, A0A494TNB0)
  L-methionine + ATP + H2O = S-adenosyl-L-methionine + phosphate + diphosphate [RHEA:21080]
